MapMan bin: Coenzyme metabolism > tetrapyrrol biosynthesis > heme biosynthesis and modification
Species: Helianthus annuus
Database: MapMan bin assignment (PLAZA 5.0)
Identifier: 7.12.5
Parent bin: Coenzyme metabolism > tetrapyrrol biosynthesis
Child terms with annotated genes: Coenzyme metabolism > tetrapyrrol biosynthesis > heme biosynthesis and modification > ferrochelatase (2); Coenzyme metabolism > tetrapyrrol biosynthesis > heme biosynthesis and modification > heme oxygenase (4); Coenzyme metabolism > tetrapyrrol biosynthesis > heme biosynthesis and modification > phytochromobilin synthase (2)

Coenzyme metabolism > tetrapyrrol biosynthesis > heme biosynthesis and modification > ferrochelatase (2):
- HanXRQChr13g0410671
- HanXRQChr14g0434411

Coenzyme metabolism > tetrapyrrol biosynthesis > heme biosynthesis and modification > heme oxygenase (4):
- HanXRQChr09g0242811
- HanXRQChr12g0370291
- HanXRQChr02g0056091
- HanXRQChr05g0132891

Coenzyme metabolism > tetrapyrrol biosynthesis > heme biosynthesis and modification > phytochromobilin synthase (2):
- HanXRQChr03g0090721
- HanXRQChr09g0261041
